LPS lipid A biosynthesis in Aquisalibacillus elongatus

Class: Bacterial outer membrane biogenesis. Proteins placed by automatic annotation (unreviewed entries).

Member: glucosamine-1-phosphate N-acetyltransferase (EC 2.3.1.157); UDP-N-acetylglucosamine diphosphorylase (EC 2.7.7.23). Genes: glmU (EDC24_2470, A0A3N5B6R1)
  alpha-D-glucosamine 1-phosphate + acetyl-CoA = N-acetyl-alpha-D-glucosamine 1-phosphate + CoA + H(+) [RHEA:13725]
  N-acetyl-alpha-D-glucosamine 1-phosphate + UTP + H(+) = UDP-N-acetyl-alpha-D-glucosamine + diphosphate [RHEA:13509]
